A KEGG organism pathway
Organism: Planctomyces sp. SH-PL62 (Prokaryotes > Bacteria > Planctomycetota > Planctomyces)
Genes are placed on KEGG's reference pathway by orthology. The organism may not use every step.

Reaction sequence 1:
1. Tetrahydrofolate <=> 5,10-Methylenetetrahydrofolate. 5,10-Methylenetetrahydrofolate + Glycine + H2O <=> Tetrahydrofolate + L-Serine (R00945, EC 2.1.2.1). Catalysed by glycine hydroxymethyltransferase: glyA (VT85_21275).
2. 5,10-Methylenetetrahydrofolate <=> 5,10-Methenyltetrahydrofolate. 5,10-Methylenetetrahydrofolate + NADP+ <=> 5,10-Methenyltetrahydrofolate + NADPH (R01220, EC 1.5.1.5). Catalysed by methylenetetrahydrofolate/methylenetetrahydromethanopterin dehydrogenase (NADP+): mtdA (VT85_19965); methylenetetrahydrofolate dehydrogenase (NADP+) / methenyltetrahydrofolate cyclohydrolase: folD (VT85_20660).
3. 5,10-Methenyltetrahydrofolate <=> 10-Formyltetrahydrofolate. 5,10-Methenyltetrahydrofolate + H2O <=> 10-Formyltetrahydrofolate + H+ (R01655, EC 3.5.4.9). Catalysed by methylenetetrahydrofolate dehydrogenase (NADP+) / methenyltetrahydrofolate cyclohydrolase: folD.
4. 10-Formyltetrahydrofolate <=> Tetrahydrofolate. Tetrahydrofolate + Formate + ATP <=> ADP + Orthophosphate + 10-Formyltetrahydrofolate (R00943, EC 6.3.4.3). Catalysed by formate--tetrahydrofolate ligase: fhs (VT85_16030).

Reaction sequence 2 (genes listed for only part of it):
1. L-Methionine => S-Adenosyl-L-methionine. Orthophosphate + Diphosphate + S-Adenosyl-L-methionine <=> ATP + L-Methionine + H2O (R00177, EC 2.5.1.6). Catalysed by S-adenosylmethionine synthetase: metK (VT85_03035).
2. S-Adenosyl-L-methionine => S-Adenosyl-L-homocysteine. S-Adenosyl-L-methionine + DNA cytosine <=> S-Adenosyl-L-homocysteine + 5-Methylcytosine in DNA (R04858, EC 2.1.1.37). Catalysed by DNA (cytosine-5)-methyltransferase 1: hhaIM (VT85_00230), bspRIM (VT85_23885), haeIIIM (VT85_23895).
3. S-Adenosyl-L-homocysteine => L-Homocysteine. S-Adenosyl-L-homocysteine + H2O <=> Adenosine + L-Homocysteine (R00192, EC 3.13.2.1). Catalysed by adenosylhomocysteinase: ahcY (VT85_02945).
4. L-Serine + L-Homocysteine => L-Cystathionine. Reaction R01290. No gene is listed for this step.

Further reactions:
- 5-Methyltetrahydrofolate <=> Tetrahydrofolate. 5-Methyltetrahydrofolate + L-Homocysteine <=> Tetrahydrofolate + L-Methionine (R00946, EC 2.1.1.13). Catalysed by 5-methyltetrahydrofolate--homocysteine methyltransferase: metH (VT85_17085), yitJ (VT85_17160).
- Tetrahydrofolate <=> 5,10-Methylenetetrahydrofolate. [Protein]-S8-aminomethyldihydrolipoyllysine + Tetrahydrofolate <=> Dihydrolipoylprotein + 5,10-Methylenetetrahydrofolate + Ammonia (R04125, EC 2.1.2.10). Catalysed by glycine cleavage system T protein (aminomethyltransferase): gcvT_2 (VT85_18385).
- 5,10-Methylenetetrahydrofolate <=> Dihydrofolate. dUMP + 5,10-Methylenetetrahydrofolate <=> Dihydrofolate + dTMP (R02101, EC 2.1.1.45). Catalysed by thymidylate synthase: thyA (VT85_14265).
- Dihydrofolate <=> Tetrahydrofolate. Tetrahydrofolate + NAD+ <=> Dihydrofolate + NADH + H+ (R00936, EC 1.5.1.3). Catalysed by dihydrofolate reductase: dhfrIII (VT85_14260).
- Dihydrofolate <=> Tetrahydrofolate. Tetrahydrofolate + NADP+ <=> Dihydrofolate + NADPH + H+ (R00939, EC 1.5.1.3). Catalysed by dihydrofolate reductase: dhfrIII.
- 5,10-Methylenetetrahydrofolate => 5-Methyltetrahydrofolate. 5-Methyltetrahydrofolate + NAD+ <=> 5,10-Methylenetetrahydrofolate + NADH + H+ (R07168, EC 1.5.1.54). Catalysed by methylenetetrahydrofolate reductase (NADH): metF (VT85_08285).
- 5,10-Methenyltetrahydrofolate => Folinic acid. Folinic acid <=> 5,10-Methenyltetrahydrofolate + H2O (R02300, EC 2.1.2.10). Catalysed by glycine cleavage system T protein (aminomethyltransferase): gcvT_2.
- Folinic acid => 5,10-Methenyltetrahydrofolate. ATP + Folinic acid + H+ <=> ADP + Orthophosphate + 5,10-Methenyltetrahydrofolate (R02301, EC 6.3.3.2). Catalysed by 5-formyltetrahydrofolate cyclo-ligase: VT85_04635.
- 5,10-Methenyltetrahydrofolate => Tetrahydrofolate. 5'-Phosphoribosylglycinamide + 5,10-Methenyltetrahydrofolate + H2O <=> 5'-Phosphoribosyl-N-formylglycinamide + Tetrahydrofolate (R04326, EC 2.1.2.2). Catalysed by phosphoribosylglycinamide formyltransferase 1: purN (VT85_03235).
- 10-Formyltetrahydrofolate <=> Tetrahydrofolate. 10-Formyltetrahydrofolate + 5'-Phosphoribosylglycinamide <=> Tetrahydrofolate + 5'-Phosphoribosyl-N-formylglycinamide (R04325, EC 2.1.2.2). Catalysed by phosphoribosylglycinamide formyltransferase 1: purN.
- 10-Formyltetrahydrofolate <=> Tetrahydrofolate. 10-Formyltetrahydrofolate + 1-(5'-Phosphoribosyl)-5-amino-4-imidazolecarboxamide <=> Tetrahydrofolate + 1-(5'-Phosphoribosyl)-5-formamido-4-imidazolecarboxamide (R04560, EC 2.1.2.3). Catalysed by phosphoribosylaminoimidazolecarboxamide formyltransferase / IMP cyclohydrolase: purH (VT85_05190).
- Folate => Tetrahydrofolate. Tetrahydrofolate + 2 NAD+ <=> Folate + 2 NADH + 2 H+ (R00937, EC 1.5.1.3). Catalysed by dihydrofolate reductase: dhfrIII.
- Folate => Tetrahydrofolate. Tetrahydrofolate + 2 NADP+ <=> Folate + 2 NADPH + 2 H+ (R00940, EC 1.5.1.3). Catalysed by dihydrofolate reductase: dhfrIII.
- Folate <=> Dihydrofolate. Dihydrofolate + NAD+ <=> Folate + NADH + H+ (R02235, EC 1.5.1.3). Catalysed by dihydrofolate reductase: dhfrIII.
- Folate <=> Dihydrofolate. Dihydrofolate + NADP+ <=> Folate + NADPH + H+ (R02236, EC 1.5.1.3). Catalysed by dihydrofolate reductase: dhfrIII.

Other genes on the map:
- gcvPA (VT85_18395): putative glycine dehydrogenase (decarboxylating) subunit 1 [K00282; EC 1.4.4.2]
- gcvPB (VT85_18400): putative glycine dehydrogenase (decarboxylating) subunit 2 [K00283; EC 1.4.4.2]
- lpd (VT85_09335): Dihydrolipoyl dehydrogenase [K00382; EC 1.8.1.4]
- lpd3 (VT85_20990): Dihydrolipoyl dehydrogenase 3 [K00382; EC 1.8.1.4]
- gcvH (VT85_18390): Glycine cleavage system H protein [K02437]

The pathway described above: One carbon pool by folate - Planctomyces sp. SH-PL62
KEGG pathway plh00670
Class: Metabolism > Metabolism of cofactors and vitamins

Modules complete in this genome:
- C1-unit interconversion, prokaryotes (M00140)
- Glycine cleavage system (M00621)
